EMBL GEMs Legionella moravica DSM 19234: Sterol Biosynthesis
Organism: Legionella moravica DSM 19234
3 reactions and 1 gene.
The model file names no subsystems; reactions are grouped by the subsystem or pathway that their identifiers have in BiGG, VMH, KEGG or MetaCyc, so a group may be only a fragment of its pathway.

1. Mevalonate kinase  atp, EC 2.7.1.36
   ATP + R Mevalonate -> ADP + H+ + R 5 Phosphomevalonate  (cytosol)

2. Phosphomevalonate kinase, EC 2.7.4.2
   ATP + R 5 Phosphomevalonate -> ADP + R 5 Diphosphomevalonate  (cytosol)

3. Diphosphomevalonate decarboxylase, EC 4.1.1.33
   ATP + R 5 Diphosphomevalonate -> ADP + CO2 + Isopentenyl diphosphate + Phosphate  (cytosol)
   Genes: WP_028385258.1